Organism: Nicotiana tabacum
Source: PlantRegMap

Genes with the motif in their promoter (1144):
LOC107758906, LOC107759103, LOC107759128, LOC107759228, LOC107759233, LOC107759292, LOC107759325, LOC107759355, LOC107759563, LOC107759826, LOC107759850, LOC107759854, LOC107759927, LOC107760028, LOC107760120, LOC107760147, LOC107760189, LOC107760223, LOC107760291, LOC107760366, LOC107760465, LOC107760489, LOC107760572, LOC107760575, LOC107760578,
LOC107760638, LOC107760755, LOC107760798, LOC107760799, LOC107760805, LOC107760907, LOC107760976, LOC107761113, LOC107761147, LOC107761182, LOC107761198, LOC107761304, LOC107761344, LOC107761385, LOC107761458, LOC107761462, LOC107761464, LOC107761594, LOC107761630, LOC107761685, LOC107761767, LOC107761777, LOC107761807, LOC107761822, LOC107761876,
LOC107761897, LOC107761951, LOC107761960, LOC107762024, LOC107762042, LOC107762049, LOC107762100, LOC107762107, LOC107762134, LOC107762226, LOC107762251, LOC107762355, LOC107762406, LOC107762435, LOC107762515, LOC107762767, LOC107762786, LOC107762807, LOC107762869, LOC107762953, LOC107762961, LOC107763043, LOC107763054, LOC107763069, LOC107763097,
LOC107763135, LOC107763144, LOC107763195, LOC107763293, LOC107763296, LOC107763357, LOC107763367, LOC107763576, LOC107763622, LOC107763665, LOC107763709, LOC107763773, LOC107763777, LOC107763826, LOC107763938, LOC107764067, LOC107764160, LOC107764189, LOC107764316, LOC107764461, LOC107764473, LOC107764478, LOC107764488, LOC107764490, LOC107764492,
LOC107764515, LOC107764723, LOC107765008, LOC107765052, LOC107765053, LOC107765072, LOC107765102, LOC107765145, LOC107765180, LOC107765273, LOC107765297, LOC107765318, LOC107765442, LOC107765567, LOC107765685, LOC107765715, LOC107765753, LOC107765798, LOC107765861, LOC107765938, LOC107765945, LOC107766200, LOC107766215, LOC107766273, LOC107766441,
LOC107766934, LOC107767031, LOC107767045, LOC107767085, LOC107767443, LOC107767497, LOC107767578, LOC107767625, LOC107767657, LOC107767784, LOC107767907, LOC107767908, LOC107768049, LOC107768076, LOC107768106, LOC107768107, LOC107768162, LOC107768291, LOC107768312, LOC107768382, LOC107768448, LOC107768458, LOC107768518, LOC107768547, LOC107768572,
LOC107768578, LOC107768586, LOC107768685, LOC107768724, LOC107768760, LOC107768777, LOC107768829, LOC107768973, LOC107769029, LOC107769099, LOC107769112, LOC107769146, LOC107769160, LOC107769273, LOC107769350, LOC107769360, LOC107769369, LOC107769421, LOC107769563, LOC107769654, LOC107769701, LOC107769800, LOC107769815, LOC107769822, LOC107769843,
LOC107769948, LOC107770013, LOC107770071, LOC107770085, LOC107770273, LOC107770317, LOC107770357, LOC107770431, LOC107770446, LOC107770540, LOC107770599, LOC107770743, LOC107770784, LOC107770943, LOC107770980, LOC107771120, LOC107771226, LOC107771295, LOC107771296, LOC107771344, LOC107771393, LOC107771472, LOC107771549, LOC107771711, LOC107771750,
LOC107771793, LOC107771813, LOC107771858, LOC107771904, LOC107772140, LOC107772227, LOC107772270, LOC107772428, LOC107772672, LOC107772709, LOC107772798, LOC107772806, LOC107772909, LOC107772930, LOC107773030, LOC107773173, LOC107773264, LOC107773268, LOC107773287, LOC107773293, LOC107773359, LOC107773605, LOC107773643, LOC107773661, LOC107773681,
LOC107773782, LOC107773786, LOC107773861, LOC107773888, LOC107773892, LOC107773916, LOC107773932, LOC107773974, LOC107773980, LOC107774019, LOC107774053, LOC107774088, LOC107774100, LOC107774247, LOC107774260, LOC107774367, LOC107774821, LOC107774857, LOC107774911, LOC107775074, LOC107775081, LOC107775242, LOC107775311, LOC107775347, LOC107775456,
LOC107775457, LOC107775514, LOC107775573, LOC107775646, LOC107775659, LOC107775684, LOC107775765, LOC107775812, LOC107775830, LOC107775835, LOC107775905, LOC107776034, LOC107776062, LOC107776093, LOC107776129, LOC107776165, LOC107776169, LOC107776186, LOC107776194, LOC107776215, LOC107776336, LOC107776366, LOC107776473, LOC107776517, LOC107776603,
LOC107776612, LOC107776619, LOC107776639, LOC107776695, LOC107776949, LOC107776951, LOC107776953, LOC107777090, LOC107777113, LOC107777117, LOC107777126, LOC107777170, LOC107777192, LOC107777265, LOC107777281, LOC107777336, LOC107777338, LOC107777509, LOC107777533, LOC107777552, LOC107777795, LOC107777986, LOC107778012, LOC107778115, LOC107778321,
LOC107778404, LOC107778545, LOC107778554, LOC107778579, LOC107778713, LOC107778727, LOC107778762, LOC107778803, LOC107778877, LOC107778881, LOC107778882, LOC107778928, LOC107778945, LOC107778982, LOC107779028, LOC107779206, LOC107779255, LOC107779409, LOC107779416, LOC107779455, LOC107779666, LOC107779694, LOC107779710, LOC107779824, LOC107779858,
LOC107779980, LOC107780140, LOC107780143, LOC107780260, LOC107780261, LOC107780279, LOC107780305, LOC107780344, LOC107780642, LOC107780812, LOC107780815, LOC107780839, LOC107780975, LOC107781212, LOC107781218, LOC107781442, LOC107781629, LOC107781701, LOC107781726, LOC107781741, LOC107781751, LOC107781772, LOC107781782, LOC107781831, LOC107781896,
LOC107781928, LOC107781937, LOC107781959, LOC107782006, LOC107782007, LOC107782045, LOC107782164, LOC107782268, LOC107782274, LOC107782453, LOC107782503, LOC107782540, LOC107782597, LOC107782609, LOC107782645, LOC107782730, LOC107782860, LOC107782982, LOC107783075, LOC107783137, LOC107783145, LOC107783158, LOC107783207, LOC107783263, LOC107783288,
LOC107783289, LOC107783325, LOC107783361, LOC107783496, LOC107783573, LOC107783624, LOC107783709, LOC107783794, LOC107783801, LOC107783936, LOC107784039, LOC107784062, LOC107784067, LOC107784086, LOC107784103, LOC107784142, LOC107784171, LOC107784233, LOC107784236, LOC107784267, LOC107784361, LOC107784391, LOC107784413, LOC107784713, LOC107785028,
LOC107785125, LOC107785138, LOC107785277, LOC107785349, LOC107785372, LOC107785379, LOC107785392, LOC107785488, LOC107785562, LOC107785662, LOC107785772, LOC107785783, LOC107785900, LOC107785929, LOC107785949, LOC107786047, LOC107786081, LOC107786086, LOC107786123, LOC107786230, LOC107786233, LOC107786243, LOC107786269, LOC107786343, LOC107786373,
LOC107786387, LOC107786402, LOC107786466, LOC107786490, LOC107786605, LOC107786679, LOC107786774, LOC107786834, LOC107786991, LOC107787099, LOC107787105, LOC107787188, LOC107787287, LOC107787366, LOC107787410, LOC107787670, LOC107787710, LOC107787738, LOC107787771, LOC107787867, LOC107787896, LOC107787951, LOC107788184, LOC107788194, LOC107788220,
LOC107788292, LOC107788316, LOC107788435, LOC107788525, LOC107788632, LOC107788835, LOC107788942, LOC107788973, LOC107788994, LOC107788997, LOC107789125, LOC107789286, LOC107789336, LOC107789548, LOC107789637, LOC107789704, LOC107789739, LOC107789741, LOC107789865, LOC107789876, LOC107789975, LOC107790001, LOC107790036, LOC107790066, LOC107790085,
LOC107790198, LOC107790228, LOC107790255, LOC107790257, LOC107790267, LOC107790405, LOC107790509, LOC107790522, LOC107790594, LOC107790812, LOC107790922, LOC107790931, LOC107790937, LOC107791119, LOC107791175, LOC107791242, LOC107791284, LOC107791353, LOC107791440, LOC107791490, LOC107791732, LOC107791861, LOC107791887, LOC107792069, LOC107792088,
LOC107792098, LOC107792170, LOC107792454, LOC107792574, LOC107792699, LOC107792719, LOC107792805, LOC107792842, LOC107792878, LOC107792926, LOC107792940, LOC107792972, LOC107793045, LOC107793127, LOC107793130, LOC107793196, LOC107793215, LOC107793271, LOC107793394, LOC107793453, LOC107793518, LOC107793674, LOC107793738, LOC107793832, LOC107793957,
LOC107794107, LOC107794204, LOC107794302, LOC107794359, LOC107794401, LOC107794485, LOC107794536, LOC107794549, LOC107794604, LOC107794626, LOC107794651, LOC107794663, LOC107794671, LOC107794679, LOC107794697, LOC107794710, LOC107794713, LOC107794832, LOC107794920, LOC107794982, LOC107795011, LOC107795069, LOC107795080, LOC107795166, LOC107795234,
LOC107795352, LOC107795535, LOC107795546, LOC107795585, LOC107795598, LOC107795613, LOC107795718, LOC107795728, LOC107795786, LOC107795816, LOC107795873, LOC107795897, LOC107795926, LOC107795927, LOC107796012, LOC107796039, LOC107796045, LOC107796046, LOC107796117, LOC107796119, LOC107796137, LOC107796238, LOC107796417, LOC107796477, LOC107796489,
LOC107796504, LOC107796553, LOC107796989, LOC107797177, LOC107797214, LOC107797239, LOC107797266, LOC107797284, LOC107797429, LOC107797445, LOC107797513, LOC107797610, LOC107797634, LOC107797647, LOC107797689, LOC107797752, LOC107797811, LOC107797865, LOC107797924, LOC107797961, LOC107797976, LOC107798012, LOC107798016, LOC107798060, LOC107798279,
LOC107798514, LOC107798532, LOC107798638, LOC107798654, LOC107798734, LOC107798760, LOC107798771, LOC107798838, LOC107798862, LOC107798875, LOC107798951, LOC107798957, LOC107798962, LOC107799096, LOC107799153, LOC107799213, LOC107799234, LOC107799330, LOC107799335, LOC107799372, LOC107799381, LOC107799559, LOC107799566, LOC107799573, LOC107799694,
LOC107799861, LOC107799862, LOC107799920, LOC107799975, LOC107800125, LOC107800151, LOC107800232, LOC107800484, LOC107800549, LOC107800642, LOC107800655, LOC107800666, LOC107800711, LOC107800743, LOC107800879, LOC107800887, LOC107800954, LOC107800989, LOC107801101, LOC107801264, LOC107801274, LOC107801278, LOC107801372, LOC107801474, LOC107801568,
LOC107801607, LOC107801623, LOC107801627, LOC107801638, LOC107801665, LOC107801682, LOC107801707, LOC107801786, LOC107802125, LOC107802335, LOC107802402, LOC107802409, LOC107802415, LOC107802452, LOC107802551, LOC107802575, LOC107802705, LOC107802746, LOC107802820, LOC107802828, LOC107802840, LOC107803024, LOC107803081, LOC107803092, LOC107803105,
LOC107803136, LOC107803147, LOC107803233, LOC107803287, LOC107803315, LOC107803319, LOC107803397, LOC107803408, LOC107803415, LOC107803536, LOC107803679, LOC107803737, LOC107803763, LOC107803829, LOC107803978, LOC107803979, LOC107804084, LOC107804107, LOC107804220, LOC107804226, LOC107804238, LOC107804243, LOC107804297, LOC107804366, LOC107804928,
LOC107804967, LOC107804977, LOC107805146, LOC107805158, LOC107805231, LOC107805369, LOC107805403, LOC107805502, LOC107805512, LOC107805589, LOC107805722, LOC107805843, LOC107805887, LOC107805901, LOC107805968, LOC107805972, LOC107806118, LOC107806162, LOC107806183, LOC107806424, LOC107806437, LOC107806463, LOC107806506, LOC107806605, LOC107806830,
LOC107806879, LOC107806900, LOC107806948, LOC107807022, LOC107807049, LOC107807093, LOC107807171, LOC107807191, LOC107807226, LOC107807241, LOC107807346, LOC107807375, LOC107807493, LOC107807499, LOC107807521, LOC107807907, LOC107807966, LOC107808009, LOC107808153, LOC107808191, LOC107808250, LOC107808309, LOC107808311, LOC107808349, LOC107808388,
LOC107808477, LOC107808507, LOC107808573, LOC107808614, LOC107808698, LOC107808819, LOC107808864, LOC107808886, LOC107808946, LOC107809028, LOC107809073, LOC107809122, LOC107809137, LOC107809229, LOC107809298, LOC107809511, LOC107809608, LOC107809719, LOC107809759, LOC107809892, LOC107809942, LOC107810073, LOC107810081, LOC107810150, LOC107810176,
LOC107810183, LOC107810298, LOC107810355, LOC107810449, LOC107810487, LOC107810544, LOC107810548, LOC107810700, LOC107810743, LOC107810795, LOC107810831, LOC107810944, LOC107811010, LOC107811032, LOC107811070, LOC107811125, LOC107811214, LOC107811262, LOC107811269, LOC107811270, LOC107811283, LOC107811332, LOC107811404, LOC107811456, LOC107811593,
LOC107811633, LOC107811669, LOC107811734, LOC107811766, LOC107811959, LOC107812026, LOC107812112, LOC107812157, LOC107812233, LOC107812419, LOC107812424, LOC107812552, LOC107812646, LOC107812670, LOC107812774, LOC107812797, LOC107812814, LOC107812994, LOC107813021, LOC107813104, LOC107813184, LOC107813201, LOC107813336, LOC107813407, LOC107813443,
LOC107813552, LOC107813649, LOC107813719, LOC107813843, LOC107813890, LOC107814056, LOC107814132, LOC107814174, LOC107814180, LOC107814233, LOC107814470, LOC107814753, LOC107814818, LOC107814828, LOC107815012, LOC107815044, LOC107815045, LOC107815052, LOC107815115, LOC107815183, LOC107815579, LOC107815585, LOC107815675, LOC107815831, LOC107815848,
LOC107815885, LOC107816138, LOC107816378, LOC107816589, LOC107816635, LOC107816639, LOC107816665, LOC107816817, LOC107816828, LOC107816829, LOC107816832, LOC107816901, LOC107816932, LOC107817131, LOC107817228, LOC107817252, LOC107817261, LOC107817276, LOC107817285, LOC107817403, LOC107817418, LOC107817470, LOC107817476, LOC107817610, LOC107817709,
LOC107817722, LOC107817757, LOC107817774, LOC107817926, LOC107817939, LOC107817977, LOC107818124, LOC107818157, LOC107818175, LOC107818193, LOC107818238, LOC107818422, LOC107818505, LOC107818931, LOC107818981, LOC107819016, LOC107819111, LOC107819120, LOC107819133, LOC107819215, LOC107819272, LOC107819273, LOC107819334, LOC107819372, LOC107819373,
LOC107819421, LOC107819515, LOC107819571, LOC107819675, LOC107819729, LOC107819855, LOC107819866, LOC107819915, LOC107820012, LOC107820034, LOC107820168, LOC107820209, LOC107820306, LOC107820390, LOC107820428, LOC107820676, LOC107820688, LOC107820689, LOC107820694, LOC107820710, LOC107820773, LOC107820825, LOC107820832, LOC107820859, LOC107820868,
LOC107820944, LOC107820995, LOC107821007, LOC107821035, LOC107821043, LOC107821158, LOC107821180, LOC107821263, LOC107821382, LOC107821502, LOC107821578, LOC107821674, LOC107821731, LOC107821857, LOC107821929, LOC107821930, LOC107821972, LOC107822039, LOC107822097, LOC107822118, LOC107822124, LOC107822228, LOC107822243, LOC107822314, LOC107822409,
LOC107822505, LOC107822567, LOC107822722, LOC107822775, LOC107822776, LOC107822961, LOC107822986, LOC107822992, LOC107823043, LOC107823079, LOC107823081, LOC107823219, LOC107823302, LOC107823387, LOC107823390, LOC107823430, LOC107823473, LOC107823484, LOC107823517, LOC107823554, LOC107823570, LOC107823663, LOC107823739, LOC107823860, LOC107823889,
LOC107824061, LOC107824071, LOC107824140, LOC107824288, LOC107824294, LOC107824385, LOC107824474, LOC107824567, LOC107824652, LOC107824791, LOC107824811, LOC107824846, LOC107825127, LOC107825146, LOC107825184, LOC107825190, LOC107825211, LOC107825241, LOC107825250, LOC107825413, LOC107825490, LOC107825497, LOC107825581, LOC107825658, LOC107825660,
LOC107825665, LOC107825772, LOC107825824, LOC107825836, LOC107825861, LOC107825948, LOC107825968, LOC107825999, LOC107826006, LOC107826016, LOC107826057, LOC107826217, LOC107826257, LOC107826369, LOC107826426, LOC107826441, LOC107826496, LOC107826511, LOC107826533, LOC107826597, LOC107826617, LOC107826790, LOC107826836, LOC107826917, LOC107826947,
LOC107827045, LOC107827048, LOC107827267, LOC107827278, LOC107827399, LOC107827411, LOC107827455, LOC107827475, LOC107827495, LOC107827498, LOC107827686, LOC107827736, LOC107827737, LOC107827826, LOC107827937, LOC107828072, LOC107828106, LOC107828107, LOC107828317, LOC107828383, LOC107828393, LOC107828470, LOC107828521, LOC107828568, LOC107828799,
LOC107828927, LOC107828960, LOC107828978, LOC107829081, LOC107829121, LOC107829159, LOC107829341, LOC107829362, LOC107829369, LOC107829382, LOC107829486, LOC107829494, LOC107829535, LOC107829556, LOC107829629, LOC107829712, LOC107829724, LOC107829751, LOC107829836, LOC107829945, LOC107830134, LOC107830265, LOC107830300, LOC107830357, LOC107830384,
LOC107830404, LOC107830428, LOC107830432, LOC107830575, LOC107830587, LOC107830739, LOC107830748, LOC107830963, LOC107830973, LOC107830985, LOC107831046, LOC107831095, LOC107831217, LOC107831268, LOC107831271, LOC107831370, LOC107831514, LOC107831527, LOC107831583, LOC107831586, LOC107831685, LOC107831744, LOC107831802, LOC107831900, LOC107831912,
LOC107832133, LOC107832186, LOC107832192, LOC107832273, LOC107832288, LOC107832342, LOC107832351, LOC107832370, LOC107832470, LOC107832578, LOC107832619, LOC107832781, LOC107832829, nad2, orf119b, orf125d, petB, psbH, psbN, rrn26, TRNAA-CGC, TRNAC-ACA, TRNAC-GCA, TRNAD-GUC, TRNAF-GAA,
TRNAI-AAU, TRNAK-CUU, TRNAK-UUU, TRNAL-CAA, TRNAL-UAA, TRNAM-CAU, TRNAN-GUU, TRNAP-UGG, TRNAS-AGA, TRNAS-GCU, TRNAS-UGA, TRNAT-UGU, TRNAV-CAC, TRNAV-UAC, TRNAW-CCA, trnC, trnD(guc), trnK(uuu), trnS

Regulon: LOC107798916 targets
